# Carbohydrate metabolism > nucleotide sugar biosynthesis > UDP-N-acetylglucosamine biosynthesis > de novo biosynthesis > UDP-N-acetylglucosamine pyrophosphorylase

Organism: Cucumis sativus
Source: MapMan bin assignment (MapMan store resource 536)

Genes assigned to this bin (1):
- csav3_6g052860

Identifier: 3.13.9.1.4
Parent bin: Carbohydrate metabolism > nucleotide sugar biosynthesis > UDP-N-acetylglucosamine biosynthesis > de novo biosynthesis
